Endocytosis - Pyrgilauda ruficollis (rufous-necked snowfinch)
KEGG pathway pruf04144
Organism: Pyrgilauda ruficollis (rufous-necked snowfinch) (Eukaryotes > Animals > Birds > Passeriformes)
Projected from a reference pathway through KEGG orthologs, so not all of it need apply to this organism.
Class: Cellular Processes > Transport and catabolism

Interactions and regulation (reference wiring, genes placed by orthology):
Key: -> activation, -| inhibition, => induced expression, =| repressed expression, --- binding, -+- dissociation, ..> indirect effect, -/- lost interaction, ... state change.
TGFBR1/TGFBR2/121356695 [TGFBR2] phosphorylates SMAD3/121357871 [SMAD2]
the complex of SH3KBP1 + SH3GL1 group (SH3GL1, SH3GL3, SH3GL2, SH3GLB1, SH3GLB2) + CBL/CBLB --- EGFR group (EGFR, PDGFRA, FGFR2, FGFR3, FGFR4, IGF1R)
the complex of EPN2/EPN3 + EPS15L1/EPS15 --- EGFR group
CBL group (CBL, CBLB, NEDD4, NEDD4L, MDM2, TRAF6, ITCH, SMURF1, SMURF2, WWP1, 121360881 [RNF41]) ubiquitinates EGFR group
The complex of GRK1 group (GRK1, GRK7, GRK2, GRK3, GRK5, GRK6, GRK4) + 121354724 [ARRB] phosphorylates CXCR4 group (CXCR4, 121353168 [CCR5], 121353186 [CCR5], 121356547 [CXCR2])
RHOA --- IL2RB/IL2RG/121356392 [IL2RA]
SRC phosphorylates CAV1/CAV2/CAV3
RAB11FIP2/RAB11FIP5/RAB11FIP1 --- RAB11A/RAB11B/121352183 [RAB11A]
VPS45 --- RBSN
RBSN --- RAB4A
RAB4A --- RUFY1/RUFY2
CHMP5 --- VPS4B/VPS4A
VPS4B/VPS4A --- VTA1
CHMP7 --- CHMP4B/CHMP4C
CHMP4B/CHMP4C --- PDCD6IP
HGS --- STAM2/STAM
MVB12B --- PDCD6IP

Genes:
PIP5K1C (121352409): phosphatidylinositol 4-phosphate 5-kinase type-1 gamma isoform X1 [K00889; EC 2.7.1.68]
121359182: phosphatidylinositol 4-phosphate 5-kinase type-1 alpha-like [K00889; EC 2.7.1.68]
PIP5K1B (121363347): phosphatidylinositol 4-phosphate 5-kinase type-1 beta isoform X1 [K00889; EC 2.7.1.68]
GRK1 (121354065): rhodopsin kinase GRK1 [K00909; EC 2.7.11.14]
GRK7 (121357933): rhodopsin kinase GRK7 [K00909; EC 2.7.11.14]
GRK2 (121355192): beta-adrenergic receptor kinase 1 isoform X1 [K00910; EC 2.7.11.15]
GRK3 (121364845): beta-adrenergic receptor kinase 2 isoform X1 [K00910; EC 2.7.11.15]
PLD1 (121353715): phospholipase D1 [K01115; EC 3.1.4.4]
DNM1 (121357562): dynamin-1 isoform X1 [K01528; EC 3.6.5.5]
DNM3 (121359734): dynamin-3 isoform X1 [K01528; EC 3.6.5.5]
HRAS (121360994): GTPase HRas [K02833]
TRAF6 (121360996): TNF receptor-associated factor 6 [K03175; EC 2.3.2.27]
HSPA8 (121360650): heat shock cognate 71 kDa protein [K03283]
121353168: C-C chemokine receptor type 5-like [K04180]
121353186: C-C chemokine receptor type 5-like isoform X1 [K04180]
CXCR4 (121356518): C-X-C chemokine receptor type 4 [K04189]
PARD3 (121364306): partitioning defective protein 3 [K04237]
EGFR (121352949): epidermal growth factor receptor [K04361; EC 2.7.10.1]
PDGFRA (121349389): platelet-derived growth factor receptor alpha [K04363; EC 2.7.10.1]
TGFBR2 (121353051): TGF-beta receptor type-2 [K04388; EC 2.7.11.30]
121356695: TGF-beta receptor type-2-like [K04388; EC 2.7.11.30]
CDC42 (121365792): cell division control protein 42 homolog [K04393]
121354724: beta-arrestin [K04439]
121357871: mothers against decapentaplegic homolog 2 [K04500]
RHOA (121349586): transforming protein RhoA [K04513]
CLTA (121355711): clathrin light chain A [K04644]
CLTB (121361287): clathrin light chain B [K04645]
CLTC (121361576): clathrin heavy chain [K04646]
CLTCL1 (121365168): clathrin heavy chain [K04646]
TGFBR1 (121349262): TGF-beta receptor type-1 isoform X1 [K04674; EC 2.7.11.30]
SMURF1 (121350803): E3 ubiquitin-protein ligase SMURF1 [K04678; EC 2.3.2.26]
SMURF2 (121363370): E3 ubiquitin-protein ligase SMURF2 [K04678; EC 2.3.2.26]
ZFYVE16 (121351278): zinc finger FYVE domain-containing protein 16 [K04679]
ZFYVE9 (121361921): zinc finger FYVE domain-containing protein 9 isoform X1 [K04679]
STAM2 (121353443): signal transducing adaptor molecule [K04705]
STAM (121364172): signal transducing adaptor molecule [K04705]
CBL (121350077): E3 ubiquitin-protein ligase CBL [K04707; EC 2.3.2.27]
121356547: C-X-C chemokine receptor type 2-like [K05050]
121356392: interleukin-2 receptor subunit alpha-like [K05068]
IL2RB (121361198): interleukin-2 receptor subunit beta [K05069]
IL2RG (121363036): cytokine receptor common subunit gamma isoform X1 [K05070]
IGF1R (121354271): insulin-like growth factor 1 receptor isoform X1 [K05087; EC 2.7.10.1]
FGFR2 (121350260): fibroblast growth factor receptor 2 isoform X1 [K05093; EC 2.7.10.1]
FGFR3 (121348993): fibroblast growth factor receptor 3 isoform X1 [K05094; EC 2.7.10.1]
FGFR4 (121361408): fibroblast growth factor receptor 4 [K05095; EC 2.7.10.1]
ITCH (121357312): E3 ubiquitin-protein ligase Itchy homolog isoform X1 [K05632; EC 2.3.2.26]
WWP1 (121351908): NEDD4-like E3 ubiquitin-protein ligase WWP1 isoform X1 [K05633; EC 2.3.2.26]
SRC (121359688): proto-oncogene tyrosine-protein kinase Src [K05704; EC 2.7.10.2]
GIT1 (121361565): G protein-coupled receptor kinase interactor 1 [K05737]
ARPC5 (121360101): actin-related protein 2/3 complex subunit 5 isoform X1 [K05754]
ARPC5L (121362387): actin-related protein 2/3 complex subunit 5-like protein isoform X1 [K05754]
ARPC4 (121350142): actin-related protein 2/3 complex subunit 4 [K05755]
ARPC3 (121365031): actin-related protein 2/3 complex subunit 3 [K05756]
ARPC1A (121350757): actin-related protein 2/3 complex subunit 1A [K05757]
ARPC1B (121350759): actin-related protein 2/3 complex subunit 1B [K05757]
ARPC2 (121356556): actin-related protein 2/3 complex subunit 2 [K05758]
PRKCI (121353758): protein kinase C iota type isoform X1 [K06069; EC 2.7.11.13]
PARD6A (121348848): partitioning defective 6 homolog alpha isoform X1 [K06093]
PARD6G (121358483): partitioning defective 6 homolog gamma [K06093]
PARD6B (121359547): partitioning defective 6 homolog beta isoform X1 [K06093]
CAV1 (121355767): caveolin-1 isoform X1 [K06278]
TFRC (121353660): transferrin receptor protein 1 [K06503]
IGF2R (121354816): cation-independent mannose-6-phosphate receptor isoform X1 [K06564]
MDM2 (121352484): E3 ubiquitin-protein ligase Mdm2 [K06643; EC 2.3.2.27]
121359110: MHC class I antigen [K06751]
RAB35 (121364975): Ras-related protein Rab-35 [K07876]
RAB4A (121354160): Ras-related protein Rab-4A [K07879]
RAB5A (121353028): Ras-related protein Rab-5A [K07887]
RAB5C (121351110): Ras-related protein Rab-5C [K07889]
RAB31 (121358984): Ras-related protein Rab-22 [K07891]
RAB22A (121359558): Ras-related protein Rab-22 [K07891]
RAB7A (121349658): Ras-related protein Rab-7A [K07897; EC 3.6.5.2]
RAB8A (121349891): ras-related protein Rab-8A [K07901]
121352183: Ras-related protein Rab-11A [K07904]
RAB11A (121354413): Ras-related protein Rab-11A [K07904]
RAB11B (121352373): Ras-related protein Rab-11B [K07905]
ARF1 (121365322): ADP-ribosylation factor 1/2 [K07937]
ARF3 (121356320): ADP-ribosylation factor 3 [K07938]
ARF4 (121350453): ADP-ribosylation factor 4 [K07939]
ARF6 (121348686): ADP-ribosylation factor 6 [K07941]
GRK5 (121350222): G protein-coupled receptor kinase 5 isoform X1 [K08291; EC 2.7.11.16]
GRK6 (121361349): G protein-coupled receptor kinase 6 isoform X1 [K08291; EC 2.7.11.16]
GRK4 (121365873): G protein-coupled receptor kinase 4 isoform X1 [K08291; EC 2.7.11.16]
DNAJC6 (121362035): putative tyrosine-protein phosphatase auxilin [K09526]
PML (121365540): protein PML [K10054; EC 2.3.2.-]
CAPZA1 (121353107): F-actin-capping protein subunit alpha-1 [K10364]
CAPZA2 (121355772): F-actin-capping protein subunit alpha-2 [K10364]
CAPZB (121351381): F-actin-capping protein subunit beta isoform X1 [K10365]
KIF5C (121356994): kinesin heavy chain [K10396; EC 5.6.1.3]
121358517: kinesin heavy chain-like [K10396; EC 5.6.1.3]
KIF5B (121364034): kinesin-1 heavy chain isoform X1 [K10396; EC 5.6.1.3]
NEDD4 (121354369): E3 ubiquitin-protein ligase NEDD4 isoform X1 [K10591; EC 2.3.2.26]
SH3GL1 (121349911): endophilin-A [K11247]
SH3GL3 (121354380): endophilin-A [K11247]
SH3GL2 (121363322): endophilin-A [K11247]
SH3GLB1 (121361976): endophilin-B1 [K11248]
AP2A2 (121360942): AP-2 complex subunit alpha [K11824]
AP2B1 (121361611): AP-2 complex subunit beta-1 [K11825]
AP2M1 (121353713): AP-2 complex subunit mu-1 [K11826]
USP8 (121354403): ubiquitin carboxyl-terminal hydrolase 8 isoform X1 [K11839; EC 3.4.19.12]
STAMBP (121355601): STAM-binding protein isoform X1 [K11866; EC 3.4.19.12]
121360881: E3 ubiquitin-protein ligase NRDP1-like [K11981; EC 2.3.2.27]
HGS (121352761): hepatocyte growth factor-regulated tyrosine kinase substrate [K12182]
TSG101 (121360914): ESCRT-I complex subunit TSG101 [K12183]
VPS28 (121364450): ESCRT-I complex subunit VPS28 [K12184]
VPS37C (121355200): ESCRT-I complex subunit VPS37 [K12185]
VPS37A (121360284): ESCRT-I complex subunit VPS37 [K12185]
VPS37D (121362975): ESCRT-I complex subunit VPS37 [K12185]
VPS37B (121364906): ESCRT-I complex subunit VPS37 [K12185]
MVB12B (121362389): ESCRT-I complex subunit MVB12 [K12186]
SNF8 (121363927): ESCRT-II complex subunit VPS22 [K12188]
VPS25 (121351167): ESCRT-II complex subunit VPS25 [K12189]
VPS36 (121353317): ESCRT-II complex subunit VPS36 [K12190]
CHMP2A (121349218): charged multivesicular body protein 2A [K12191]
CHMP2B (121360445): charged multivesicular body protein 2B [K12192]
121352555: charged multivesicular body protein 3 [K12193]
CHMP4B (121359635): charged multivesicular body protein 4A/B [K12194]
CHMP6 (121363385): charged multivesicular body protein 6 [K12195]
VPS4B (121358043): vacuolar protein-sorting-associated protein 4 [K12196]
VPS4A (121362479): vacuolar protein-sorting-associated protein 4 [K12196]
CHMP5 (121361964): charged multivesicular body protein 5 [K12198]
VTA1 (121354837): vacuolar protein sorting-associated protein VTA1 [K12199]
PDCD6IP (121352935): programmed cell death 6-interacting protein [K12200]
SH3KBP1 (121356158): SH3 domain-containing kinase-binding protein 1 [K12470]
EPN2 (121350726): epsin [K12471]
EPN3 (121363807): epsin [K12471]
EPS15L1 (121349919): epidermal growth factor receptor substrate 15 [K12472]
EPS15 (121361950): epidermal growth factor receptor substrate 15 [K12472]
LDLRAP1 (121349964): low density lipoprotein receptor adapter protein 1 [K12474]
121355681: low density lipoprotein receptor adapter protein 1 [K12474]
DAB2 (121356284): disabled homolog 2 [K12475]
EHD4 (121349431): EH domain-containing protein 4 [K12477]
EEA1 (121357173): early endosome antigen 1 [K12478]
VPS45 (121357694): vacuolar protein sorting-associated protein 45 [K12479]
RABEP1 (121361593): Rab GTPase-binding effector protein 1 [K12480]
RBSN (121350852): rabenosyn-5 [K12481]
RUFY1 (121361401): RUN and FYVE domain-containing protein 1/2 [K12482]
RUFY2 (121365704): RUN and FYVE domain-containing protein 1/2 [K12482]
RAB11FIP2 (121350286): Rab11 family-interacting protein 1/2/5 [K12484]
RAB11FIP5 (121356297): Rab11 family-interacting protein 1/2/5 [K12484]
RAB11FIP1 (121359548): Rab11 family-interacting protein 1/2/5 [K12484]
RAB11FIP3 (121350645): Rab11 family-interacting protein 3/4 [K12485]
RAB11FIP4 (121363457): Rab11 family-interacting protein 3/4 [K12485]
SMAP1 (121358880): stromal membrane-associated protein [K12486]
SMAP2 (121360025): stromal membrane-associated protein [K12486]
GIT2 (121365021): G protein-coupled receptor kinase interactor 2 [K12487]
ASAP3 (121351250): Arf-GAP with SH3 domain, ANK repeat and PH domain-containing protein [K12488]
ASAP2 (121359129): Arf-GAP with SH3 domain, ANK repeat and PH domain-containing protein [K12488]
ASAP1 (121364661): Arf-GAP with SH3 domain, ANK repeat and PH domain-containing protein [K12488]
ACAP2 (121357930): Arf-GAP with coiled-coil, ANK repeat and PH domain-containing protein [K12489]
121360141: Arf-GAP with coiled-coil, ANK repeat and PH domain-containing protein [K12489]
ARAP3 (121354864): Arf-GAP with Rho-GAP domain, ANK repeat and PH domain-containing protein 3 [K12490]
AGAP1 (121351781): Arf-GAP with GTPase, ANK repeat and PH domain-containing protein 1/3/4/5/6/9/11 [K12491]
AGAP3 (121355534): Arf-GAP with GTPase, ANK repeat and PH domain-containing protein 1/3/4/5/6/9/11 [K12491]
ARFGAP1 (121359487): ADP-ribosylation factor GTPase-activating protein 1 [K12492]
ARFGAP2 (121349461): ADP-ribosylation factor GTPase-activating protein 2/3 [K12493]
ARFGAP3 (121359189): ADP-ribosylation factor GTPase-activating protein 2/3 [K12493]
PSD (121350053): PH and SEC7 domain-containing protein [K12494]
PSD3 (121355653): PH and SEC7 domain-containing protein [K12494]
PSD2 (121364601): PH and SEC7 domain-containing protein [K12494]
IQSEC1 (121349050): IQ motif and SEC7 domain-containing protein [K12495]
121354688: IQ motif and SEC7 domain-containing protein [K12495]
IQSEC3 (121362717): IQ motif and SEC7 domain-containing protein [K12495]
AMPH (121351851): amphiphysin [K12562]
BIN1 (121356774): amphiphysin [K12562]
CAV2 (121355783): caveolin-2 [K12958]
CAV3 (121352671): caveolin-3 [K12959]
NEDD4L (121355722): E3 ubiquitin-protein ligase NEDD4-like isoform X1 [K13305; EC 2.3.2.26]
CHMP7 (121365980): charged multivesicular body protein 7 [K15053]
ACTR2 (121358561): actin-related protein 2 isoform X1 [K17260]
AGAP2 (121356343): Arf-GAP with GTPase, ANK repeat and PH domain-containing protein 2 [K17848]
SNX1 (121354482): sorting nexin-1/2 [K17917]
SNX2 (121362552): sorting nexin-1/2 [K17917]
SNX3 (121359253): sorting nexin-3/12 [K17918]
SNX12 (121363258): sorting nexin-3/12 [K17918]
SNX4 (121356680): sorting nexin-4 [K17919]
SNX6 (121355948): sorting nexin-5/6/32 [K17920]
SNX5 (121365333): sorting nexin-5/6/32 [K17920]
ARAP1 (121354722): Arf-GAP with Rho-GAP domain, ANK repeat and PH domain-containing protein 1 [K18439]
ARAP2 (121362670): Arf-GAP with Rho-GAP domain, ANK repeat and PH domain-containing protein 2 [K18440]
CYTH3 (121350729): cytohesin [K18441]
CYTH4 (121361223): cytohesin [K18441]
CYTH1 (121363426): cytohesin [K18441]
121351996: brefeldin A-inhibited guanine nucleotide-exchange protein [K18442]
ARFGEF2 (121359474): brefeldin A-inhibited guanine nucleotide-exchange protein [K18442]
GBF1 (121350052): Golgi-specific brefeldin A-resistance guanine nucleotide exchange factor 1 [K18443]
WASHC1 (121362691): WASH complex subunit 1 [K18461]
121350117: WASH complex subunit 2 [K18462]
WASHC3 (121363571): WASH complex subunit 3 [K18463]
WASHC5 (121349869): WASH complex subunit 5 [K18464]
WASHC4 (121354224): WASH complex subunit 4 [K18465]
VPS26B (121360615): vacuolar protein sorting-associated protein 26A/B [K18466]
VPS26A (121365683): vacuolar protein sorting-associated protein 26A/B [K18466]
VPS29 (121364776): vacuolar protein sorting-associated protein 29 [K18467]
VPS35 (121348775): vacuolar protein sorting-associated protein 35 [K18468]
ACTR3 (121356634): actin-related protein 3 isoform X1 [K18584]
ACTR3B (121365217): actin-related protein 3B [K18584]
PRKCZ (121351477): protein kinase C zeta type isoform X1 [K18952; EC 2.7.11.13]
SPART (121364159): spartin [K19366]
SPG21 (121354530): maspardin [K19367]
ZFYVE27 (121350145): protrudin [K19368]
WIPF2 (121351047): WAS/WASL-interacting protein [K19475]
WIPF3 (121352922): WAS/WASL-interacting protein [K19475]
WIPF1 (121356661): WAS/WASL-interacting protein [K19475]
IST1 (121362367): vacuolar protein sorting-associated protein IST1 [K19476]
SH3GLB2 (121357524): endophilin-B2 [K21269]
CBLB (121351645): E3 ubiquitin-protein ligase CBL-B isoform X1 [K22517; EC 2.3.2.27]
121362652: dynamin-2 [K23484; EC 3.6.5.5]
SMAD3 (121354426): mothers against decapentaplegic homolog 3 isoform X1 [K23605]
WASL (121355782): neural Wiskott-Aldrich syndrome protein isoform X1 [K23612]
CHMP4C (121352017): charged multivesicular body protein 4C [K24782]
